MapMan bin: Phytohormone action > cytokinin > biosynthesis > adenylate isopentenyltransferase
Species: Avicennia marina
Database: MapMan bin assignment (PLAZA 5.0)
Identifier: 11.4.1.1
Parent bin: Phytohormone action > cytokinin > biosynthesis

Genes assigned to this bin (4):
- MSTRG.13538
- MSTRG.18736
- MSTRG.21569
- MSTRG.2230
